S-adenosylmethioninamine biosynthesis in Microbotryum silenes-dioicae

Class: Amine and polyamine biosynthesis. Proteins placed by automatic annotation (unreviewed entries).

Other members. Genes: BQ5605_C009g05747 (BQ5605_C009G05747, A0A2X0MDT1)
